Pathway: Protein export - Arthrobacter jiangjiafuii
KEGG pathway ajg03060
Organism: Arthrobacter jiangjiafuii (Prokaryotes > Bacteria > Actinomycetota > Arthrobacter)
Derived from the reference map by orthology, which does not show that the pathway is active here.
Class: Genetic Information Processing > Folding, sorting and degradation

[Genes]
- secY (KKR91_13375): preprotein translocase subunit SecY [K03076]
- secE (KKR91_13605): preprotein translocase subunit SecE [K03073]
- secG (KKR91_09360): preprotein translocase subunit SecG [K03075]
- secD (KKR91_10330): protein translocase subunit SecD [K03072]
- secF (KKR91_10325): protein translocase subunit SecF [K03074]
- yajC (KKR91_10335): preprotein translocase subunit YajC [K03210]
- yidC (KKR91_16895): membrane protein insertase YidC [K03217]
- secA (KKR91_12470): preprotein translocase subunit SecA [K03070; EC 7.4.2.8]
- ffh (KKR91_11225): signal recognition particle protein [K03106; EC 3.6.5.4]
- ffs (KKR91_01035): signal recognition particle sRNA small type [K01983]
- ftsY (KKR91_11250): signal recognition particle-docking protein FtsY [K03110]
- tatA (KKR91_08965): Sec-independent protein translocase subunit TatA [K03116]
- KKR91_12830: Sec-independent protein translocase TatB [K03117]
- tatC (KKR91_08960): twin-arginine translocase subunit TatC [K03118]
- lepB (KKR91_11175): signal peptidase I [K03100; EC 3.4.21.89]
- lepB (KKR91_11180): signal peptidase I [K03100; EC 3.4.21.89]
- lspA (KKR91_06605): signal peptidase II [K03101; EC 3.4.23.36]
- KKR91_05060: signal peptidase I [K13280; EC 3.4.21.89]
